Citrate cycle (TCA cycle) - Halobacillus naozhouensis
KEGG pathway hnz00020
Organism: Halobacillus naozhouensis (Prokaryotes > Bacteria > Bacilli > Halobacillus)
Genes are placed on KEGG's reference pathway by orthology. The organism may not use every step.
Class: Metabolism > Carbohydrate metabolism

Citrate cycle (TCA cycle, Krebs cycle) (module M00009, complete in this genome):
1. Acetyl-CoA + Oxaloacetate <=> Citrate. Citrate + CoA <=> Acetyl-CoA + H2O + Oxaloacetate (R00351, EC 2.3.3.1, 2.3.3.5). Catalysed by citrate synthase: citZ (P9989_13900).
2. Citrate <=> Isocitrate. Citrate <=> cis-Aconitate + H2O (R01325, EC 4.2.1.3). Catalysed by aconitate hydratase: acnA (P9989_11125), P9989_19915. Then: Isocitrate <=> cis-Aconitate + H2O (R01900, EC 4.2.1.3). Catalysed by aconitate hydratase: acnA, P9989_19915. Alternatively: Citrate <=> Isocitrate (R01324, EC 4.2.1.3). Catalysed by aconitate hydratase: acnA, P9989_19915.
3. Isocitrate => 2-Oxoglutarate. Isocitrate + NADP+ <=> Oxalosuccinate + NADPH + H+ (R01899, EC 1.1.1.42). Catalysed by isocitrate dehydrogenase: icd (P9989_13895). Then: Oxalosuccinate <=> 2-Oxoglutarate + CO2 (R00268, EC 1.1.1.42). Catalysed by isocitrate dehydrogenase: icd. Alternatively: Isocitrate + NADP+ <=> 2-Oxoglutarate + CO2 + NADPH + H+ (R00267, EC 1.1.1.42). Catalysed by isocitrate dehydrogenase: icd.
4. 2-Oxoglutarate + Enzyme N6-(lipoyl)lysine => [Dihydrolipoyllysine-residue succinyltransferase] S-succinyldihydrolipoyllysine. 2-Oxoglutarate + Thiamin diphosphate <=> 3-Carboxy-1-hydroxypropyl-ThPP + CO2 (R00621, EC 1.2.4.2). Catalysed by 2-oxoglutarate dehydrogenase E1 component: P9989_06245. Then: 3-Carboxy-1-hydroxypropyl-ThPP + Enzyme N6-(lipoyl)lysine <=> [Dihydrolipoyllysine-residue succinyltransferase] S-succinyldihydrolipoyllysine + Thiamin diphosphate (R03316, EC 1.2.4.2). Catalysed by 2-oxoglutarate dehydrogenase E1 component: P9989_06245. Alternatively: 2-Oxoglutarate + Enzyme N6-(lipoyl)lysine <=> [Dihydrolipoyllysine-residue succinyltransferase] S-succinyldihydrolipoyllysine + CO2 (R01700, EC 1.2.4.2). Catalysed by 2-oxoglutarate dehydrogenase E1 component: P9989_06245.
5. [Dihydrolipoyllysine-residue succinyltransferase] S-succinyldihydrolipoyllysine <=> Succinyl-CoA + Enzyme N6-(dihydrolipoyl)lysine. Succinyl-CoA + Enzyme N6-(dihydrolipoyl)lysine <=> CoA + [Dihydrolipoyllysine-residue succinyltransferase] S-succinyldihydrolipoyllysine (R02570, EC 2.3.1.61). Catalysed by 2-oxoglutarate dehydrogenase E2 component (dihydrolipoamide succinyltransferase): odhB (P9989_06250).
6. Enzyme N6-(dihydrolipoyl)lysine <=> Enzyme N6-(lipoyl)lysine. Enzyme N6-(dihydrolipoyl)lysine + NAD+ <=> Enzyme N6-(lipoyl)lysine + NADH + H+ (R07618, EC 1.8.1.4). Catalysed by dihydrolipoyl dehydrogenase: lpdA (P9989_09620), lpdA (P9989_12360), P9989_03250.
7. Succinyl-CoA <=> Succinate. ATP + Succinate + CoA <=> ADP + Orthophosphate + Succinyl-CoA (R00405, EC 6.2.1.5). Catalysed by succinyl-CoA synthetase alpha subunit: sucD (P9989_10340); succinyl-CoA synthetase beta subunit: sucC (P9989_10335). Alternatively: Succinyl-CoA + Acetate <=> Acetyl-CoA + Succinate (R10343, EC 2.8.3.18). Catalysed by succinyl-CoA:acetate CoA-transferase: P9989_19065.
8. Succinate <=> Fumarate. Quinone + Succinate <=> Hydroquinone + Fumarate (R02164, EC 1.3.5.1). Catalysed by succinate dehydrogenase flavoprotein subunit: sdhA (P9989_13675); succinate dehydrogenase iron-sulfur subunit: sdhB (P9989_13670); succinate dehydrogenase cytochrome b subunit: P9989_13680.
9. Fumarate <=> (S)-Malate. (S)-Malate <=> Fumarate + H2O (R01082, EC 4.2.1.2). Catalysed by fumarate hydratase subunit alpha: P9989_10930; fumarate hydratase subunit beta: P9989_10935; fumarate hydratase, class II: fumC (P9989_06690), fumC (P9989_10870).
10. (S)-Malate => Oxaloacetate. (S)-Malate + NAD+ <=> Oxaloacetate + NADH + H+ (R00342, EC 1.1.1.37). Catalysed by malate dehydrogenase: mdh (P9989_13890). Alternatively: (S)-Malate + Quinone <=> Oxaloacetate + Hydroquinone (R00361, EC 1.1.5.4). Catalysed by malate dehydrogenase (quinone): P9989_04260.

Pyruvate oxidation, pyruvate => acetyl-CoA (module M00307, complete in this genome):
1. Pyruvate + Thiamin diphosphate => 2-(alpha-Hydroxyethyl)thiamine diphosphate. Pyruvate + Thiamin diphosphate <=> 2-(alpha-Hydroxyethyl)thiamine diphosphate + CO2 (R00014, EC 1.2.4.1). Catalysed by pyruvate dehydrogenase E1 component subunit alpha: pdhA (P9989_09605); pyruvate dehydrogenase E1 component subunit beta: P9989_09610.
2. 2-(alpha-Hydroxyethyl)thiamine diphosphate + Enzyme N6-(lipoyl)lysine <=> [Dihydrolipoyllysine-residue acetyltransferase] S-acetyldihydrolipoyllysine + Thiamin diphosphate (R03270, EC 1.2.4.1). Catalysed by pyruvate dehydrogenase E1 component subunit alpha: pdhA; pyruvate dehydrogenase E1 component subunit beta: P9989_09610.
3. [Dihydrolipoyllysine-residue acetyltransferase] S-acetyldihydrolipoyllysine <=> Acetyl-CoA + Enzyme N6-(dihydrolipoyl)lysine. Acetyl-CoA + Enzyme N6-(dihydrolipoyl)lysine <=> CoA + [Dihydrolipoyllysine-residue acetyltransferase] S-acetyldihydrolipoyllysine (R02569, EC 2.3.1.12). Catalysed by pyruvate dehydrogenase E2 component (dihydrolipoyllysine-residue acetyltransferase): P9989_09615, P9989_03245.
* Alternative to steps 1-3: Pyruvate => Acetyl-CoA. Pyruvate + CoA + NAD+ <=> Acetyl-CoA + CO2 + NADH + H+ (R00209, EC 1.2.1.104). Catalysed by pyruvate dehydrogenase E1 component subunit alpha: pdhA; pyruvate dehydrogenase E1 component subunit beta: P9989_09610; dihydrolipoyl dehydrogenase: lpdA, P9989_03250; pyruvate dehydrogenase E2 component (dihydrolipoyllysine-residue acetyltransferase): P9989_09615, P9989_03245.
4. Enzyme N6-(dihydrolipoyl)lysine <=> Enzyme N6-(lipoyl)lysine. Reaction R07618 (lpdA, P9989_03250), as in step 6 of module M00009.

Further reactions:
* Oxaloacetate => Phosphoenolpyruvate. ATP + Oxaloacetate <=> ADP + Phosphoenolpyruvate + CO2 (R00341, EC 4.1.1.49). Catalysed by phosphoenolpyruvate carboxykinase (ATP): pckA (P9989_14345).
* Pyruvate => Oxaloacetate. ATP + Pyruvate + HCO3- <=> ADP + Orthophosphate + Oxaloacetate (R00344, EC 6.4.1.1). Catalysed by pyruvate carboxylase: pyc (P9989_09720).

Modules complete in this genome:
* Citrate cycle, first carbon oxidation, oxaloacetate => 2-oxoglutarate (M00010)
* Citrate cycle, second carbon oxidation, 2-oxoglutarate => oxaloacetate (M00011)
* Gluconeogenesis, oxaloacetate => fructose-6P (M00003)
* Citrate cycle (TCA cycle, Krebs cycle) (M00009)
* Pyruvate oxidation, pyruvate => acetyl-CoA (M00307)
